Cysteine and methionine metabolism - Nodularia spumigena
KEGG pathway nsp00270
Organism: Nodularia spumigena (Prokaryotes > Bacteria > Cyanobacteriota > Nodularia)
Genes are placed on KEGG's reference pathway by orthology. The organism may not use every step.
Class: Metabolism > Amino acid metabolism

[Cysteine biosynthesis, serine => cysteine (module M00021, complete in this genome)]
1) L-Serine <=> O-Acetyl-L-serine. L-Serine + Acetyl-CoA <=> O-Acetyl-L-serine + CoA (R00586, EC 2.3.1.30). Catalysed by serine O-acetyltransferase: cysE (BMF81_04502).
2) O-Acetyl-L-serine + Hydrogen sulfide => L-Cysteine. O-Acetyl-L-serine + Hydrogen sulfide <=> L-Cysteine + Acetate (R00897, EC 2.5.1.47). Catalysed by cysteine synthase: cysK (BMF81_01090), cysK_2 (BMF81_04039).

[Methionine degradation (module M00035, partly present)]
1) L-Methionine => S-Adenosyl-L-methionine. Orthophosphate + Diphosphate + S-Adenosyl-L-methionine <=> ATP + L-Methionine + H2O (R00177, EC 2.5.1.6). Catalysed by S-adenosylmethionine synthetase: metK (BMF81_00849).
2) S-Adenosyl-L-methionine => S-Adenosyl-L-homocysteine. S-Adenosyl-L-methionine + DNA cytosine <=> S-Adenosyl-L-homocysteine + 5-Methylcytosine in DNA (R04858, EC 2.1.1.37). Catalysed by DNA (cytosine-5)-methyltransferase 1: haeIIIM (BMF81_01585), ydiO (BMF81_02341), aplIM_2 (BMF81_04068), aplIM (BMF81_00697).
3) S-Adenosyl-L-homocysteine => L-Homocysteine. S-Adenosyl-L-homocysteine + H2O <=> Adenosine + L-Homocysteine (R00192, EC 3.13.2.1). Catalysed by adenosylhomocysteinase: ahcY (BMF81_03980).
4) L-Serine + L-Homocysteine => L-Cystathionine. Reaction R01290. No gene is listed for this step.

[Further reactions]
5'-Methylthioadenosine => S-Methyl-5-thio-D-ribose 1-phosphate. 5'-Methylthioadenosine + Orthophosphate <=> Adenine + S-Methyl-5-thio-D-ribose 1-phosphate (R01402, EC 2.4.2.28). Catalysed by purine-nucleoside/S-methyl-5'-thioadenosine phosphorylase / adenosine deaminase: yfiH (BMF81_02300).
S-Methyl-5-thio-D-ribose 1-phosphate <=> S-Methyl-5-thio-D-ribulose 1-phosphate (R04420, EC 5.3.1.23). Catalysed by methylthioribose-1-phosphate isomerase: mtnA (BMF81_02219).
4-Phospho-L-aspartate => L-Aspartate 4-semialdehyde. L-Aspartate 4-semialdehyde + Orthophosphate + NADP+ <=> 4-Phospho-L-aspartate + NADPH + H+ (R02291, EC 1.2.1.11). Catalysed by aspartate-semialdehyde dehydrogenase: BMF81_03372.
L-Homocysteine => L-Methionine. 5-Methyltetrahydrofolate + L-Homocysteine <=> Tetrahydrofolate + L-Methionine (R00946, EC 2.1.1.13). Catalysed by 5-methyltetrahydrofolate--homocysteine methyltransferase: metH (BMF81_01123).
gamma-L-Glutamyl-L-2-aminobutyrate => Ophthalmate. ATP + gamma-L-Glutamyl-L-2-aminobutyrate + Glycine <=> ADP + Orthophosphate + Ophthalmate (R10994, EC 6.3.2.3). Catalysed by glutathione synthase: gshB (BMF81_01789).
Mercaptopyruvate => Pyruvate. Mercaptopyruvate + Thioredoxin <=> Hydrogen sulfide + Pyruvate + Thioredoxin disulfide (R03105, EC 2.8.1.2). Catalysed by thiosulfate/3-mercaptopyruvate sulfurtransferase: sseA (BMF81_01703).
3-Phosphonooxypyruvate <=> 3-Phospho-D-glycerate. 3-Phospho-D-glycerate + NAD+ <=> 3-Phosphonooxypyruvate + NADH + H+ (R01513, EC 1.1.1.95). Catalysed by D-3-phosphoglycerate dehydrogenase / 2-oxoglutarate reductase: serA (BMF81_00559).
O-Phospho-L-serine => L-Cysteine. O-Phospho-L-serine + Hydrogen sulfide <=> L-Cysteine + Orthophosphate (R07274, EC 2.5.1.47). Catalysed by cysteine synthase: cysK, cysK_2.
1-Aminocyclopropane-1-carboxylate => 2-Oxobutanoate. 1-Aminocyclopropane-1-carboxylate + H2O <=> 2-Oxobutanoate + Ammonia (R00997, EC 3.5.99.7). Catalysed by 1-aminocyclopropane-1-carboxylate deaminase: cuyA (BMF81_03051).
(2R)-3-Sulfolactate <=> 3-Sulfopyruvate. (2R)-3-Sulfolactate + NAD+ <=> 3-Sulfopyruvate + NADH + H+ (R07136, EC 1.1.1.37). Catalysed by malate dehydrogenase: mdh_2 (BMF81_01925).

[Modules complete in this genome]
Cysteine biosynthesis, serine => cysteine (M00021)
